A KEGG organism pathway
Organism: Flaviflexus ciconiae (Prokaryotes > Bacteria > Actinomycetota > Flaviflexus)
Genes are placed on KEGG's reference pathway by orthology. The organism may not use every step.

Genes
* EJ997_09595: peptidylprolyl isomerase [K03767; EC 5.2.1.8]

The pathway described above: Viral life cycle - HIV-1 - Flaviflexus ciconiae
KEGG pathway flh03250
Class: Genetic Information Processing > Information processing in viruses
